Glutathione metabolism in Brevibacillus nitrificans

Class: Sulfur metabolism. Proteins placed by automatic annotation (unreviewed entries).

Member: glutathione gamma-glutamate hydrolase (EC 3.4.19.13); gamma-glutamyltransferase (EC 2.3.2.2). Genes: ggt (EDM59_29195, A0A3M8CSG4)
  glutathione + H2O = L-cysteinylglycine + L-glutamate [RHEA:28807]
  an N-terminal (5-L-glutamyl)-[peptide] + an alpha-amino acid = 5-L-glutamyl amino acid + an N-terminal L-alpha-aminoacyl-[peptide] [RHEA:23904]
  an S-substituted glutathione + H2O = an S-substituted L-cysteinylglycine + L-glutamate [RHEA:59468]
Member: glutathione gamma-glutamate hydrolase (EC 3.4.19.13); gamma-glutamyltransferase (EC 2.3.2.2). Genes: ggt (EDM59_02480, A0A3M8DIT8)
  an S-substituted glutathione + H2O = an S-substituted L-cysteinylglycine + L-glutamate [RHEA:59468]
  glutathione + H2O = L-cysteinylglycine + L-glutamate [RHEA:28807]
  an N-terminal (5-L-glutamyl)-[peptide] + an alpha-amino acid = 5-L-glutamyl amino acid + an N-terminal L-alpha-aminoacyl-[peptide] [RHEA:23904]
